# Base excision repair - Candidatus Profftia lariciata
KEGG pathway plar03410
Organism: Candidatus Profftia lariciata (Prokaryotes > Bacteria > Enterobacteria > Profftia)
The steps and any description are KEGG's general ones. This genome's genes are matched to them by orthology.
Class: Genetic Information Processing > Replication and repair

[Genes]
- nth (GII40_00031): Endonuclease III [K10773; EC 3.2.2.-, 4.2.99.18]
- mutM (GII40_00068): Formamidopyrimidine-DNA glycosylase [K10563; EC 3.2.2.23, 4.2.99.18]
- xthA (GII40_00235): Exodeoxyribonuclease III [K01142; EC 3.1.11.2]
- ligA (GII40_00368): DNA ligase [K01972; EC 6.5.1.2]
